# Protein modification > phosphorylation > AGC protein kinase superfamily

Organism: Acer truncatum
Source: MapMan bin assignment (PLAZA 5.0)

Protein modification > phosphorylation > AGC protein kinase superfamily > protein kinase (MAST) (5):
- Atru.chr1.667
- Atru.chr1.672
- Atru.chr13.514
- Atru.chr8.2602
- Atru.chr9.1642

Protein modification > phosphorylation > AGC protein kinase superfamily > protein kinase (PDK) (1):
- Atru.chr12.932

Protein modification > phosphorylation > AGC protein kinase superfamily > protein kinase (AGC-VI/PKA) (3):
Atru.chr9.2374, Atru.chr12.188, Atru.chr8.90

Protein modification > phosphorylation > AGC protein kinase superfamily > protein kinase (AGC-VII/NDR) (4):
Atru.chr4.2047, Atru.chr5.1733, Atru.chr7.1639, Atru.chr7.1925

Protein modification > phosphorylation > AGC protein kinase superfamily > protein kinase (AGC-VIII) (16):
- Atru.chr1.10
- Atru.chr1.2244
- Atru.chr1.3127
- Atru.chr10.1016
- Atru.chr10.1025
- Atru.chr2.1831
- Atru.chr3.2581
- Atru.chr3.3343
- Atru.chr5.127
- Atru.chr5.3595
- Atru.chr6.1605
- Atru.chr6.2403
- Atru.chr7.1187
- Atru.chr8.1599
- Atru.chr8.2450
- Atru.chr8.2459

Identifier: 18.4.6
Parent bin: Protein modification > phosphorylation
Child terms with annotated genes: Protein modification > phosphorylation > AGC protein kinase superfamily > protein kinase (MAST) (5); Protein modification > phosphorylation > AGC protein kinase superfamily > protein kinase (PDK) (1); Protein modification > phosphorylation > AGC protein kinase superfamily > protein kinase (AGC-VI/PKA) (3); Protein modification > phosphorylation > AGC protein kinase superfamily > protein kinase (AGC-VII/NDR) (4); Protein modification > phosphorylation > AGC protein kinase superfamily > protein kinase (AGC-VIII) (16)
